Brassinosteroid signaling

Organism: Eucalyptus grandis
Source: Plant Reactome R-EGR-5632095; GO: brassinosteroid mediated signaling pathway (GO:0009742)

Inferred computationally, by protein orthology, from the curated rice pathway; names of forms and residue numbers follow that pathway's proteins.

Parent pathway: Hormone signaling, transport, and metabolism; Regulation of seed size

Steps, following the curated links (steps without a link are placed after those that make their inputs):

(1) OsBSU is phosphorylated
Reaction: OsBSU => Phosphorylated OsBSU
Location: cytosol
Catalysed by: phosphorylated OsBSK [plasma membrane], protein serine/threonine kinase activity (EC 2.7.11.-)
Where:
  OsBSU = any of LOC104457079, Homologues of OsBSU (LOC_Os12g42310)
  Homologues of OsBSU (LOC_Os12g42310) = any of LOC104421359, LOC104433946
  Phosphorylated OsBSU = any of Homologues of Phospho OsBSU, phospho-EUGRSUZ_H01613 (LOC104457079)
  Homologues of Phospho OsBSU = any of phospho-EUGRSUZ_J00578 (LOC104421359), phospho-EUGRSUZ_B03812 (LOC104433946)
  phospho-EUGRSUZ_J00578 (LOC104421359): with O-phospho-L-serine
  phospho-EUGRSUZ_B03812 (LOC104433946): with O-phospho-L-serine
  phospho-EUGRSUZ_H01613 (LOC104457079): with O-phospho-L-serine
  phosphorylated OsBSK = any of phospho-EUGRSUZ_E01725 (LOC104444515), Homologues of Phospho BSK1
  phospho-EUGRSUZ_E01725 (LOC104444515): with O-phospho-L-serine
  Homologues of Phospho BSK1 = any of phospho-EUGRSUZ_G01832 (LOC104453460), phospho-EUGRSUZ_F01752 (LOC104448911)
  phospho-EUGRSUZ_G01832 (LOC104453460): with O-phospho-L-serine
  phospho-EUGRSUZ_F01752 (LOC104448911): with O-phospho-L-serine

(2) phosphorylated BSU transported to nucleus
Reaction: Phosphorylated OsBSU [cytosol] => Phosphorylated OsBSU [nucleoplasm]

(3) Phospho GSK is dephosphorylated
Reaction: phosphorylated Homologues of GSK1 (LOC_Os01g10840) => Homologues of GSK1 (LOC_Os01g10840)
Location: nucleoplasm
Catalysed by: Phosphorylated OsBSU, phosphatase activity (EC 3.1.3)
Where:
  Homologues of GSK1 (LOC_Os01g10840) = any of LOC104425009, LOC104441377

(4) Phospho BZR/BES is dephosphorylated
Reaction: phosphoprylated BZR/BES => BZR/BES
Location: nucleoplasm
Catalysed by: PP2A, phosphoprotein phosphatase activity (EC 3.1.3.55)
Where:
  phosphoprylated BZR/BES = any of Homologues of Phospho BES, phospho-EUGRSUZ_F03236 (LOC104450071)
  Homologues of Phospho BES = any of phospho-EUGRSUZ_F01541 (LOC104448733), phospho-EUGRSUZ_H01239 (LOC104456849)
  phospho-EUGRSUZ_F01541 (LOC104448733): with O-phospho-L-serine
  phospho-EUGRSUZ_H01239 (LOC104456849): with O-phospho-L-serine
  phospho-EUGRSUZ_F03236 (LOC104450071): with O-phospho-L-serine
  BZR/BES = any of Homologues of BES like (LOC_Os07g39220), LOC104450071
  Homologues of BES like (LOC_Os07g39220) = any of LOC104448733, LOC104456849
  PP2A = any of LOC104421192, LOC104449952, Homologues of PP2A-like (LOC_Os03g62730), LOC104450269, Homologues of PP2A-like (LOC_Os10g33680), Homologues of PP2A1 (LOC_Os06g36770), Homologues of PP2A2 (LOC_Os03g59060)
  Homologues of PP2A-like (LOC_Os03g62730) = any of LOC104433636, LOC104415719, LOC104419175
  Homologues of PP2A-like (LOC_Os10g33680) = any of LOC104415362, LOC104432544
  Homologues of PP2A1 (LOC_Os06g36770) = any of LOC104432941, LOC104433580
  Homologues of PP2A2 (LOC_Os03g59060) = any of LOC104422309, LOC104425519, LOC104433787
Leads to: step 5

(5) Transcription of LIC
Outputs: LOC104435877
Location: nucleoplasm
Inhibitors (-): BZR/BES

(6) Transcription of BZR
Outputs: BZR/BES
Location: nucleoplasm
Inhibitors (-): LOC104435877

(7) BZR recruits TPR
Reaction: BZR/BES + TPL/TPR => BZR/TPR
Location: nucleoplasm
Where:
  TPL/TPR = any of Homologues of TPL/TPR1 (Os01g0254100), LOC104424284, LOC104450602
  Homologues of TPL/TPR1 (Os01g0254100) = any of LOC104432439, LOC104414641
  BZR/TPR = complex of BZR/BES, TPL/TPR

(8) BZR interacts with PIF4
Reaction: BZR/BES + LOC104442415 => BZR/PIF4
Location: nucleoplasm
Where:
  BZR/PIF4 = complex of BZR/BES, LOC104442415

(9) BIM1 like interacts with BZR
Reaction: LOC104421043 + BZR/BES => BZR/BIM1
Location: nucleoplasm
Where:
  BZR/BIM1 = complex of LOC104421043, BZR/BES

(10) 14-3-3 retains Phospho BZR/BES in cytosol
Reaction: 14-3-3 + phosphoprylated BZR/BES => 14-3-3/Phosphorylated BZR complex
Location: cytosol
Inhibitors (-): 14-3-3/Phospho BKI1 complex
Where:
  14-3-3 = any of Homologues of 14-3-3 (LOC_Os02g36974), LOC104449166
  Homologues of 14-3-3 (LOC_Os02g36974) = any of LOC104449418, LOC104422092
  14-3-3/Phosphorylated BZR complex = complex of 14-3-3, phosphoprylated BZR/BES
  14-3-3/Phospho BKI1 complex = complex of 14-3-3, Ghost homologue of Phospho BKI1

(11) BZR/BES is phosphorylated
Reaction: BZR/BES => phosphoprylated BZR/BES
Location: nucleoplasm
Catalysed by: Homologues of GSK1 (LOC_Os01g10840), protein serine/threonine kinase activity (EC 2.7.11.-)
Activators (+): 14-3-3/Phosphorylated BZR complex [cytosol]

(12) Phosphorylated BZR/BES transportd to the cytosol
Reaction: phosphoprylated BZR/BES [nucleoplasm] => phosphoprylated BZR/BES [cytosol]

(13) Transcription of DLT
Outputs: LOC104441797
Location: nucleoplasm

Participating genes (35): LOC104414641, LOC104415362, LOC104415719, LOC104419175, LOC104421043, LOC104421192, LOC104421359, LOC104422092, LOC104422309, LOC104424284, LOC104425009, LOC104425519, LOC104432439, LOC104432544, LOC104432941, LOC104433580, LOC104433636, LOC104433787, LOC104433946, LOC104435877, LOC104441377, LOC104441797, LOC104442415, LOC104444515, LOC104448733, LOC104448911, LOC104449166, LOC104449418, LOC104449952, LOC104450071, LOC104450269, LOC104450602, LOC104453460, LOC104456849, LOC104457079